Organism: Saccharum spontaneum
Source: MapMan bin assignment (PLAZA 5.0)

Genes assigned to this bin (3):
- Sspon.03G0022100-1A
- Sspon.03G0022100-2B
- Sspon.03G0022100-3D

MapMan bin: Amino acid metabolism > degradation > aromatic amino acid > aromatic-amino-acid aminotransferase
Identifier: 4.2.8.1
Parent bin: Amino acid metabolism > degradation > aromatic amino acid
